Glycerophospholipid metabolism in Photobacterium phosphoreum (part 1 of 2)
Subsystem of Photobacterium_phosphoreum_A38_bc82_testmultiplegenomes (TheMEMOLab/SalmonMicrobialGenomeAtlas_SMGA), a genome-scale metabolic model of Photobacterium phosphoreum. It holds 153 reactions and 39 genes.

1. diacylglycerol kinase (n-C12:0) (DAGK120)
   1,2-Diacyl-sn-glycerol (didodecanoyl, n-C12:0) + ATP → ADP + H+ + 1,2-didodecanoyl-sn-glycerol 3-phosphate  (cytosol)
   Genes: Photobacterium_phosphoreum_A38_bc82__testmultiplegenomes.RAST.CDS.4818

2. CDP-diacylglycerol synthetase (n-C12:0) (DASYN120), EC 2.7.7.41
   CTP + H+ + 1,2-didodecanoyl-sn-glycerol 3-phosphate → CDP-1,2-didodecanoylglycerol + Diphosphate  (cytosol)
   Genes: Photobacterium_phosphoreum_A38_bc82__testmultiplegenomes.RAST.CDS.3113 or Photobacterium_phosphoreum_A38_bc82__testmultiplegenomes.RAST.CDS.3114

3. Phosphatidylglycerol synthase (n-C12:0) (PGSA120), EC 2.7.8.5
   CDP-1,2-didodecanoylglycerol + Glycerol 3-phosphate → CMP + H+ + Phosphatidylglycerophosphate (didodecanoyl, n-C12:0)  (cytosol)
   Genes: Photobacterium_phosphoreum_A38_bc82__testmultiplegenomes.RAST.CDS.380

4. phosphatidylglycerol phosphate phosphatase (n-C14:0) (PGPP120), EC 3.1.3.27
   H2O + Phosphatidylglycerophosphate (didodecanoyl, n-C12:0) → Phosphatidylglycerol (didodecanoyl, n-C12:0) + phosphate  (cytosol)
   Genes: Photobacterium_phosphoreum_A38_bc82__testmultiplegenomes.RAST.CDS.1676 or Photobacterium_phosphoreum_A38_bc82__testmultiplegenomes.RAST.CDS.794

5. Phosphatidylserine syntase (n-C12:0) (PSSA120), EC 2.7.8.8
   CDP-1,2-didodecanoylglycerol + L-serine → CMP + H+ + phosphatidylserine (didodecanoyl, n-C12:0)  (cytosol)
   Genes: Photobacterium_phosphoreum_A38_bc82__testmultiplegenomes.RAST.CDS.2247 or Photobacterium_phosphoreum_A38_bc82__testmultiplegenomes.RAST.CDS.2248

6. Phosphatidylserine decarboxylase (n-C12:0) (PSD120), EC 4.1.1.65
   H+ + phosphatidylserine (didodecanoyl, n-C12:0) → CO2 + phosphatidylethanolamine (didodecanoyl, n-C12:0)  (cytosol)
   Genes: Photobacterium_phosphoreum_A38_bc82__testmultiplegenomes.RAST.CDS.892 or Photobacterium_phosphoreum_A38_bc82__testmultiplegenomes.RAST.CDS.2172 or Photobacterium_phosphoreum_A38_bc82__testmultiplegenomes.RAST.CDS.603

7. diacylglycerol kinase (n-C14:0) (DAGK140)
   1,2-Diacyl-sn-glycerol (ditetradecanoyl, n-C14:0) + ATP → ADP + H+ + 1,2-ditetradecanoyl-sn-glycerol 3-phosphate  (cytosol)
   Genes: Photobacterium_phosphoreum_A38_bc82__testmultiplegenomes.RAST.CDS.4818

8. CDP-diacylglycerol synthetase (n-C14:0) (DASYN140), EC 2.7.7.41
   CTP + H+ + 1,2-ditetradecanoyl-sn-glycerol 3-phosphate → CDP-1,2-ditetradecanoylglycerol + Diphosphate  (cytosol)
   Genes: Photobacterium_phosphoreum_A38_bc82__testmultiplegenomes.RAST.CDS.3114 or Photobacterium_phosphoreum_A38_bc82__testmultiplegenomes.RAST.CDS.3113

9. Phosphatidylglycerol synthase (n-C14:0) (PGSA140)
   CDP-1,2-ditetradecanoylglycerol + Glycerol 3-phosphate → CMP + H+ + Phosphatidylglycerophosphate (ditetradecanoyl, n-C14:0)  (cytosol)
   Genes: Photobacterium_phosphoreum_A38_bc82__testmultiplegenomes.RAST.CDS.380

10. phosphatidylglycerol phosphate phosphatase (n-C14:0) (PGPP140)
   H2O + Phosphatidylglycerophosphate (ditetradecanoyl, n-C14:0) → Phosphatidylglycerol (ditetradecanoyl, n-C14:0) + phosphate  (cytosol)
   Genes: Photobacterium_phosphoreum_A38_bc82__testmultiplegenomes.RAST.CDS.1676 or Photobacterium_phosphoreum_A38_bc82__testmultiplegenomes.RAST.CDS.794

11. Phosphatidylserine syntase (n-C14:0) (PSSA140)
   CDP-1,2-ditetradecanoylglycerol + L-serine → CMP + H+ + phosphatidylserine (ditetradecanoyl, n-C14:0)  (cytosol)
   Genes: Photobacterium_phosphoreum_A38_bc82__testmultiplegenomes.RAST.CDS.2247 or Photobacterium_phosphoreum_A38_bc82__testmultiplegenomes.RAST.CDS.2248

12. Phosphatidylserine decarboxylase (n-C14:0) (PSD140)
   H+ + phosphatidylserine (ditetradecanoyl, n-C14:0) → CO2 + phosphatidylethanolamine (ditetradecanoyl, n-C14:0)  (cytosol)
   Genes: Photobacterium_phosphoreum_A38_bc82__testmultiplegenomes.RAST.CDS.2172 or Photobacterium_phosphoreum_A38_bc82__testmultiplegenomes.RAST.CDS.603 or Photobacterium_phosphoreum_A38_bc82__testmultiplegenomes.RAST.CDS.892

13. diacylglycerol kinase (n-C14:1) (DAGK141)
   1,2-Diacyl-sn-glycerol (ditetradec-7-enoyl, n-C14:1) + ATP → ADP + H+ + 1,2-ditetradec-7-enoyl-sn-glycerol 3-phosphate  (cytosol)
   Genes: Photobacterium_phosphoreum_A38_bc82__testmultiplegenomes.RAST.CDS.4818

14. CDP-diacylglycerol synthetase (n-C14:1) (DASYN141), EC 2.7.7.41
   CTP + H+ + 1,2-ditetradec-7-enoyl-sn-glycerol 3-phosphate → CDP-1,2-ditetradec-7-enoylglycerol + Diphosphate  (cytosol)
   Genes: Photobacterium_phosphoreum_A38_bc82__testmultiplegenomes.RAST.CDS.3114 or Photobacterium_phosphoreum_A38_bc82__testmultiplegenomes.RAST.CDS.3113

15. Phosphatidylglycerol synthase (n-C14:1) (PGSA141)
   CDP-1,2-ditetradec-7-enoylglycerol + Glycerol 3-phosphate → CMP + H+ + Phosphatidylglycerophosphate (ditetradec-7-enoyl, n-C14:1)  (cytosol)
   Genes: Photobacterium_phosphoreum_A38_bc82__testmultiplegenomes.RAST.CDS.380

16. phosphatidylglycerol phosphate phosphatase (n-C14:1) (PGPP141)
   H2O + Phosphatidylglycerophosphate (ditetradec-7-enoyl, n-C14:1) → Phosphatidylglycerol (ditetradec-7-enoyl, n-C14:1) + phosphate  (cytosol)
   Genes: Photobacterium_phosphoreum_A38_bc82__testmultiplegenomes.RAST.CDS.1676 or Photobacterium_phosphoreum_A38_bc82__testmultiplegenomes.RAST.CDS.794

17. Phosphatidylserine syntase (n-C14:1) (PSSA141)
   CDP-1,2-ditetradec-7-enoylglycerol + L-serine → CMP + H+ + phosphatidylserine (ditetradec-7-enoyl, n-C14:1)  (cytosol)
   Genes: Photobacterium_phosphoreum_A38_bc82__testmultiplegenomes.RAST.CDS.2247 or Photobacterium_phosphoreum_A38_bc82__testmultiplegenomes.RAST.CDS.2248

18. Phosphatidylserine decarboxylase (n-C14:1) (PSD141)
   H+ + phosphatidylserine (ditetradec-7-enoyl, n-C14:1) → CO2 + phosphatidylethanolamine (ditetradec-7-enoyl, n-C14:1)  (cytosol)
   Genes: Photobacterium_phosphoreum_A38_bc82__testmultiplegenomes.RAST.CDS.2172 or Photobacterium_phosphoreum_A38_bc82__testmultiplegenomes.RAST.CDS.603 or Photobacterium_phosphoreum_A38_bc82__testmultiplegenomes.RAST.CDS.892

19. diacylglycerol kinase (n-C16:0) (DAGK160), EC 2.7.1.107
   1,2-Diacyl-sn-glycerol (dihexadecanoyl, n-C16:0) + ATP → ADP + H+ + 1,2-dihexadecanoyl-sn-glycerol 3-phosphate  (cytosol)
   Genes: Photobacterium_phosphoreum_A38_bc82__testmultiplegenomes.RAST.CDS.4818

20. CDP-diacylglycerol synthetase (n-C16:0) (DASYN160), EC 2.7.7.41
   CTP + H+ + 1,2-dihexadecanoyl-sn-glycerol 3-phosphate → CDP-1,2-dihexadecanoylglycerol + Diphosphate  (cytosol)
   Genes: Photobacterium_phosphoreum_A38_bc82__testmultiplegenomes.RAST.CDS.3113 or Photobacterium_phosphoreum_A38_bc82__testmultiplegenomes.RAST.CDS.3114

21. Phosphatidylglycerol synthase (n-C16:0) (PGSA160), EC 2.7.8.5
   CDP-1,2-dihexadecanoylglycerol + Glycerol 3-phosphate → CMP + H+ + Phosphatidylglycerophosphate (dihexadecanoyl, n-C16:0)  (cytosol)
   Genes: Photobacterium_phosphoreum_A38_bc82__testmultiplegenomes.RAST.CDS.380

22. phosphatidylglycerol phosphate phosphatase (n-C16:0) (PGPP160), EC 3.1.3.27
   H2O + Phosphatidylglycerophosphate (dihexadecanoyl, n-C16:0) → Phosphatidylglycerol (dihexadecanoyl, n-C16:0) + phosphate  (cytosol)
   Genes: Photobacterium_phosphoreum_A38_bc82__testmultiplegenomes.RAST.CDS.1676 or Photobacterium_phosphoreum_A38_bc82__testmultiplegenomes.RAST.CDS.794

23. Phosphatidylserine syntase (n-C16:0) (PSSA160), EC 2.7.8.8
   CDP-1,2-dihexadecanoylglycerol + L-serine → CMP + H+ + phosphatidylserine (dihexadecanoyl, n-C16:0)  (cytosol)
   Genes: Photobacterium_phosphoreum_A38_bc82__testmultiplegenomes.RAST.CDS.2247 or Photobacterium_phosphoreum_A38_bc82__testmultiplegenomes.RAST.CDS.2248

24. Phosphatidylserine decarboxylase (n-C16:0) (PSD160), EC 4.1.1.65
   H+ + phosphatidylserine (dihexadecanoyl, n-C16:0) → CO2 + phosphatidylethanolamine (dihexadecanoyl, n-C16:0)  (cytosol)
   Genes: Photobacterium_phosphoreum_A38_bc82__testmultiplegenomes.RAST.CDS.2172 or Photobacterium_phosphoreum_A38_bc82__testmultiplegenomes.RAST.CDS.603 or Photobacterium_phosphoreum_A38_bc82__testmultiplegenomes.RAST.CDS.892

25. diacylglycerol kinase (n-C16:1) (DAGK161)
   1,2-Diacyl-sn-glycerol (dihexadec-9-enoyl, n-C16:1) + ATP → ADP + H+ + 1,2-dihexadec-9-enoyl-sn-glycerol 3-phosphate  (cytosol)
   Genes: Photobacterium_phosphoreum_A38_bc82__testmultiplegenomes.RAST.CDS.4818

26. CDP-diacylglycerol synthetase (n-C16:1) (DASYN161), EC 2.7.7.41
   CTP + H+ + 1,2-dihexadec-9-enoyl-sn-glycerol 3-phosphate → CDP-1,2-dihexadec-9-enoylglycerol + Diphosphate  (cytosol)
   Genes: Photobacterium_phosphoreum_A38_bc82__testmultiplegenomes.RAST.CDS.3114 or Photobacterium_phosphoreum_A38_bc82__testmultiplegenomes.RAST.CDS.3113

27. Phosphatidylglycerol synthase (n-C16:1) (PGSA161), EC 2.7.8.5
   CDP-1,2-dihexadec-9-enoylglycerol + Glycerol 3-phosphate → CMP + H+ + Phosphatidylglycerophosphate (dihexadec-9-enoyl, n-C16:1)  (cytosol)
   Genes: Photobacterium_phosphoreum_A38_bc82__testmultiplegenomes.RAST.CDS.380

28. phosphatidylglycerol phosphate phosphatase (n-C16:1) (PGPP161), EC 3.1.3.27
   H2O + Phosphatidylglycerophosphate (dihexadec-9-enoyl, n-C16:1) → Phosphatidylglycerol (dihexadec-9-enoyl, n-C16:1) + phosphate  (cytosol)
   Genes: Photobacterium_phosphoreum_A38_bc82__testmultiplegenomes.RAST.CDS.1676 or Photobacterium_phosphoreum_A38_bc82__testmultiplegenomes.RAST.CDS.794

29. Phosphatidylserine syntase (n-C16:1) (PSSA161), EC 2.7.8.8
   CDP-1,2-dihexadec-9-enoylglycerol + L-serine → CMP + H+ + phosphatidylserine (dihexadec-9-enoyl, n-C16:1)  (cytosol)
   Genes: Photobacterium_phosphoreum_A38_bc82__testmultiplegenomes.RAST.CDS.2247 or Photobacterium_phosphoreum_A38_bc82__testmultiplegenomes.RAST.CDS.2248

30. Phosphatidylserine decarboxylase (n-C16:1) (PSD161), EC 4.1.1.65
   H+ + phosphatidylserine (dihexadec-9-enoyl, n-C16:1) → CO2 + phosphatidylethanolamine (dihexadec-9enoyl, n-C16:1)  (cytosol)
   Genes: Photobacterium_phosphoreum_A38_bc82__testmultiplegenomes.RAST.CDS.892 or Photobacterium_phosphoreum_A38_bc82__testmultiplegenomes.RAST.CDS.2172 or Photobacterium_phosphoreum_A38_bc82__testmultiplegenomes.RAST.CDS.603

31. diacylglycerol kinase (n-C18:0) (DAGK180)
   1,2-Diacyl-sn-glycerol (dioctadecanoyl, n-C18:0) + ATP → ADP + H+ + 1,2-dioctadecanoyl-sn-glycerol 3-phosphate  (cytosol)
   Genes: Photobacterium_phosphoreum_A38_bc82__testmultiplegenomes.RAST.CDS.4818

32. CDP-diacylglycerol synthetase (n-C18:0) (DASYN180), EC 2.7.7.41
   CTP + H+ + 1,2-dioctadecanoyl-sn-glycerol 3-phosphate → CDP-1,2-dioctadecanoylglycerol + Diphosphate  (cytosol)
   Genes: Photobacterium_phosphoreum_A38_bc82__testmultiplegenomes.RAST.CDS.3114 or Photobacterium_phosphoreum_A38_bc82__testmultiplegenomes.RAST.CDS.3113

33. Phosphatidylglycerol synthase (n-C18:0) (PGSA180), EC 2.7.8.5
   CDP-1,2-dioctadecanoylglycerol + Glycerol 3-phosphate → CMP + H+ + Phosphatidylglycerophosphate (dioctadecanoyl, n-C18:0)  (cytosol)
   Genes: Photobacterium_phosphoreum_A38_bc82__testmultiplegenomes.RAST.CDS.380

34. phosphatidylglycerol phosphate phosphatase (n-C18:0) (PGPP180), EC 3.1.3.27
   H2O + Phosphatidylglycerophosphate (dioctadecanoyl, n-C18:0) → Phosphatidylglycerol (dioctadecanoyl, n-C18:0) + phosphate  (cytosol)
   Genes: Photobacterium_phosphoreum_A38_bc82__testmultiplegenomes.RAST.CDS.1676 or Photobacterium_phosphoreum_A38_bc82__testmultiplegenomes.RAST.CDS.794

35. stearoyl-cardiolipin synthase (CLPNS180)
   2 Phosphatidylglycerol (dioctadecanoyl, n-C18:0) ⇌ cardiolipin (tetraoctadecanoyl, n-C18:0) + Glycerol  (cytosol)

36. Glycerol dehydrogenase (GLYCDx), EC 1.1.1.6
   Glycerol + NAD+ → glycerone + H+ + NADH  (cytosol)
   Genes: Photobacterium_phosphoreum_A38_bc82__testmultiplegenomes.RAST.CDS.1840 or Photobacterium_phosphoreum_A38_bc82__testmultiplegenomes.RAST.CDS.1280 or Photobacterium_phosphoreum_A38_bc82__testmultiplegenomes.RAST.CDS.1281 or Photobacterium_phosphoreum_A38_bc82__testmultiplegenomes.RAST.CDS.1841

37. Glycerol Kinase (GLYK), EC 2.7.1.30
   ATP + Glycerol → ADP + Glycerol 3-phosphate + H+  (cytosol)
   Genes: Photobacterium_phosphoreum_A38_bc82__testmultiplegenomes.RAST.CDS.2647 or Photobacterium_phosphoreum_A38_bc82__testmultiplegenomes.RAST.CDS.2648

38. glycerol-3-phosphate acyltransferase (C12:0) (G3PAT120), EC 2.3.1.15
   Dodecanoyl-ACP (n-C12:0ACP) + Glycerol 3-phosphate → 1-acyl-sn-glycerol 3-phosphate(2-) + acyl carrier protein  (cytosol)
   Genes: (Photobacterium_phosphoreum_A38_bc82__testmultiplegenomes.RAST.CDS.2556 or Photobacterium_phosphoreum_A38_bc82__testmultiplegenomes.RAST.CDS.2557) or (Photobacterium_phosphoreum_A38_bc82__testmultiplegenomes.RAST.CDS.182 or Photobacterium_phosphoreum_A38_bc82__testmultiplegenomes.RAST.CDS.3519 or Photobacterium_phosphoreum_A38_bc82__testmultiplegenomes.RAST.CDS.3520)

39. Lysophospholipase L1 (2-acylglycerophosphotidate, n-C12:0) (LPLIPAL1A120)
   1-acyl-sn-glycerol 3-phosphate(2-) + H2O → laurate + Glycerol 3-phosphate + H+  (cytosol)
   Genes: Photobacterium_phosphoreum_A38_bc82__testmultiplegenomes.RAST.CDS.3769 or Photobacterium_phosphoreum_A38_bc82__testmultiplegenomes.RAST.CDS.2527

40. glycerol-3-phosphate acyltransferase (C14:0) (G3PAT140), EC 2.3.1.15
   Glycerol 3-phosphate + Myristoyl-ACP (n-C14:0ACP) → 1-tetradecanoyl-sn-glycerol 3-phosphate + acyl carrier protein  (cytosol)
   Genes: Photobacterium_phosphoreum_A38_bc82__testmultiplegenomes.RAST.CDS.2557 or Photobacterium_phosphoreum_A38_bc82__testmultiplegenomes.RAST.CDS.2556

41. 1-tetradecanoyl-sn-glycerol 3-phosphate O-acyltransferase (n-C14:0) (AGPAT140), EC 2.3.1.51
   1-tetradecanoyl-sn-glycerol 3-phosphate + Myristoyl-ACP (n-C14:0ACP) → acyl carrier protein + 1,2-ditetradecanoyl-sn-glycerol 3-phosphate  (cytosol)
   Genes: Photobacterium_phosphoreum_A38_bc82__testmultiplegenomes.RAST.CDS.2013 or Photobacterium_phosphoreum_A38_bc82__testmultiplegenomes.RAST.CDS.2012

42. hexadecanoyl-ACP[acyl-carrier-protein] transferase (PMTCOATA)
   CoA + Palmitoyl-ACP (n-C16:0ACP) ⇌ acyl carrier protein + Palmitoyl-CoA (n-C16:0CoA)  (cytosol)
   Genes: Photobacterium_phosphoreum_A38_bc82__testmultiplegenomes.RAST.CDS.179

43. stearyl-ACP[acyl-carrier-protein] transferase (STCOATA)
   CoA + Octadecanoyl-ACP (n-C18:0ACP) ⇌ acyl carrier protein + Stearoyl-CoA (n-C18:0CoA)  (cytosol)
   Genes: Photobacterium_phosphoreum_A38_bc82__testmultiplegenomes.RAST.CDS.179

44. tetradecanoyl-ACP[acyl-carrier-protein] transferase (TDCOATA)
   CoA + Myristoyl-ACP (n-C14:0ACP) ⇌ acyl carrier protein + Tetradecanoyl-CoA (n-C14:0CoA)  (cytosol)
   Genes: Photobacterium_phosphoreum_A38_bc82__testmultiplegenomes.RAST.CDS.179

45. Lysophospholipase L1 (2-acylglycerophosphotidate, n-C14:0) (LPLIPAL1A140)
   1-tetradecanoyl-sn-glycerol 3-phosphate + H2O → Glycerol 3-phosphate + H+ + tetradecanoate (n-C14:0)  (cytosol)
   Genes: Photobacterium_phosphoreum_A38_bc82__testmultiplegenomes.RAST.CDS.2527 or Photobacterium_phosphoreum_A38_bc82__testmultiplegenomes.RAST.CDS.3769

46. glycerol-3-phosphate acyltransferase (C14:1) (G3PAT141), EC 2.3.1.15
   Glycerol 3-phosphate + cis-tetradec-7-enoyl-[acyl-carrier protein] (n-C14:1) → 1-tetradec-7-enoyl-sn-glycerol 3-phosphate + acyl carrier protein  (cytosol)
   Genes: (Photobacterium_phosphoreum_A38_bc82__testmultiplegenomes.RAST.CDS.2557 or Photobacterium_phosphoreum_A38_bc82__testmultiplegenomes.RAST.CDS.2556) or (Photobacterium_phosphoreum_A38_bc82__testmultiplegenomes.RAST.CDS.3519 or Photobacterium_phosphoreum_A38_bc82__testmultiplegenomes.RAST.CDS.3520 or Photobacterium_phosphoreum_A38_bc82__testmultiplegenomes.RAST.CDS.182)

47. Lysophospholipase L1 (2-acylglycerophosphotidate, n-C14:1) (LPLIPAL1A141)
   1-tetradec-7-enoyl-sn-glycerol 3-phosphate + H2O → Glycerol 3-phosphate + H+ + tetradecenoate (n-C14:1)  (cytosol)
   Genes: Photobacterium_phosphoreum_A38_bc82__testmultiplegenomes.RAST.CDS.2527 or Photobacterium_phosphoreum_A38_bc82__testmultiplegenomes.RAST.CDS.3769

48. glycerol-3-phosphate acyltransferase (C16:0) (G3PAT160), EC 2.3.1.15
   Glycerol 3-phosphate + Palmitoyl-ACP (n-C16:0ACP) → 1-hexadecanoyl-sn-glycerol 3-phosphate + acyl carrier protein  (cytosol)
   Genes: (Photobacterium_phosphoreum_A38_bc82__testmultiplegenomes.RAST.CDS.2556 or Photobacterium_phosphoreum_A38_bc82__testmultiplegenomes.RAST.CDS.2557) or (Photobacterium_phosphoreum_A38_bc82__testmultiplegenomes.RAST.CDS.3519 or Photobacterium_phosphoreum_A38_bc82__testmultiplegenomes.RAST.CDS.3520 or Photobacterium_phosphoreum_A38_bc82__testmultiplegenomes.RAST.CDS.182)

49. Lysophospholipase L1 (2-acylglycerophosphotidate, n-C16:0) (LPLIPAL1A160)
   1-hexadecanoyl-sn-glycerol 3-phosphate + H2O → Glycerol 3-phosphate + H+ + Hexadecanoate (n-C16:0)  (cytosol)
   Genes: Photobacterium_phosphoreum_A38_bc82__testmultiplegenomes.RAST.CDS.3769 or Photobacterium_phosphoreum_A38_bc82__testmultiplegenomes.RAST.CDS.2527

50. glycerol-3-phosphate acyltransferase (C16:1) (G3PAT161), EC 2.3.1.15
   Glycerol 3-phosphate + cis-hexadec-9-enoyl-[acyl-carrier protein] (n-C16:1) → 1-hexadec-9-enoyl-sn-glycerol 3-phosphate + acyl carrier protein  (cytosol)
   Genes: Photobacterium_phosphoreum_A38_bc82__testmultiplegenomes.RAST.CDS.2557 or Photobacterium_phosphoreum_A38_bc82__testmultiplegenomes.RAST.CDS.2556

51. Lysophospholipase L1 (2-acylglycerophosphotidate, n-C16:1) (LPLIPAL1A161)
   1-hexadec-9-enoyl-sn-glycerol 3-phosphate + H2O → Glycerol 3-phosphate + H+ + Hexadecenoate (n-C16:1)  (cytosol)
   Genes: Photobacterium_phosphoreum_A38_bc82__testmultiplegenomes.RAST.CDS.2527 or Photobacterium_phosphoreum_A38_bc82__testmultiplegenomes.RAST.CDS.3769

52. glycerol-3-phosphate acyltransferase (C18:0) (G3PAT180), EC 2.3.1.15
   Glycerol 3-phosphate + Octadecanoyl-ACP (n-C18:0ACP) → 1-octadecanoyl-sn-glycerol 3-phosphate + acyl carrier protein  (cytosol)
   Genes: Photobacterium_phosphoreum_A38_bc82__testmultiplegenomes.RAST.CDS.2557 or Photobacterium_phosphoreum_A38_bc82__testmultiplegenomes.RAST.CDS.2556

53. 1-octadecanoyl-sn-glycerol 3-phosphate O-acyltransferase (n-C18:0) (AGPAT180), EC 2.3.1.51
   1-octadecanoyl-sn-glycerol 3-phosphate + Octadecanoyl-ACP (n-C18:0ACP) → acyl carrier protein + 1,2-dioctadecanoyl-sn-glycerol 3-phosphate  (cytosol)

54. Phospholipase A1 (phosphatidate, n-C18:0) (PLIPA1A180)
   H2O + 1,2-dioctadecanoyl-sn-glycerol 3-phosphate → 2-octadecanoyl-sn-glycerol 3-phosphate + octadecanoate (n-C18:0)  (cytosol)
   Genes: Photobacterium_phosphoreum_A38_bc82__testmultiplegenomes.RAST.CDS.3732 or Photobacterium_phosphoreum_A38_bc82__testmultiplegenomes.RAST.CDS.287

55. Lysophospholipase L2 (2-acylglycerophosphotidate, n-C18:0) (LPLIPAL2A180), EC 3.1.1.5
   2-octadecanoyl-sn-glycerol 3-phosphate + H2O → Glycerol 3-phosphate + 2 H+ + octadecanoate (n-C18:0)  (cytosol)
   Genes: Photobacterium_phosphoreum_A38_bc82__testmultiplegenomes.RAST.CDS.2527 or Photobacterium_phosphoreum_A38_bc82__testmultiplegenomes.RAST.CDS.3769

56. glycerol-3-phosphate acyltransferase (C18:1) (G3PAT181), EC 2.3.1.15
   Glycerol 3-phosphate + cis-octadec-11-enoyl-[acyl-carrier protein] (n-C18:1) → 1-octadec-11-enoyl-sn-glycerol 3-phosphate + acyl carrier protein  (cytosol)
   Genes: Photobacterium_phosphoreum_A38_bc82__testmultiplegenomes.RAST.CDS.2557 or Photobacterium_phosphoreum_A38_bc82__testmultiplegenomes.RAST.CDS.2556

57. 1-octadec-7-enoyl-sn-glycerol 3-phosphate O-acyltransferase (n-C18:1) (AGPAT181), EC 2.3.1.51
   1-octadec-11-enoyl-sn-glycerol 3-phosphate + cis-octadec-11-enoyl-[acyl-carrier protein] (n-C18:1) → acyl carrier protein + 1,2-dioctadec-11-enoyl-sn-glycerol 3-phosphate  (cytosol)
   Genes: Photobacterium_phosphoreum_A38_bc82__testmultiplegenomes.RAST.CDS.2012 or Photobacterium_phosphoreum_A38_bc82__testmultiplegenomes.RAST.CDS.2013

58. CDP-diacylglycerol synthetase (n-C18:1) (DASYN181), EC 2.7.7.41
   CTP + H+ + 1,2-dioctadec-11-enoyl-sn-glycerol 3-phosphate → CDP-1,2-dioctadec-11-enoylglycerol + Diphosphate  (cytosol)
   Genes: Photobacterium_phosphoreum_A38_bc82__testmultiplegenomes.RAST.CDS.3113 or Photobacterium_phosphoreum_A38_bc82__testmultiplegenomes.RAST.CDS.3114

59. Phosphatidylglycerol synthase (n-C18:1) (PGSA181), EC 2.7.8.5
   CDP-1,2-dioctadec-11-enoylglycerol + Glycerol 3-phosphate → CMP + H+ + Phosphatidylglycerophosphate (dioctadec-11-enoyl, n-C18:1)  (cytosol)
   Genes: Photobacterium_phosphoreum_A38_bc82__testmultiplegenomes.RAST.CDS.380

60. phosphatidylglycerol phosphate phosphatase (n-C18:1) (PGPP181), EC 3.1.3.27
   H2O + Phosphatidylglycerophosphate (dioctadec-11-enoyl, n-C18:1) → Phosphatidylglycerol (dioctadec-11-enoyl, n-C18:1) + phosphate  (cytosol)
   Genes: Photobacterium_phosphoreum_A38_bc82__testmultiplegenomes.RAST.CDS.1676 or Photobacterium_phosphoreum_A38_bc82__testmultiplegenomes.RAST.CDS.794

61. Phosphatidylserine syntase (n-C18:1) (PSSA181), EC 2.7.8.8
   CDP-1,2-dioctadec-11-enoylglycerol + L-serine → CMP + H+ + phosphatidylserine (dioctadec-11-enoyl, n-C18:1)  (cytosol)
   Genes: Photobacterium_phosphoreum_A38_bc82__testmultiplegenomes.RAST.CDS.2248 or Photobacterium_phosphoreum_A38_bc82__testmultiplegenomes.RAST.CDS.2247

62. Phosphatidylserine decarboxylase (n-C18:1) (PSD181), EC 4.1.1.65
   H+ + phosphatidylserine (dioctadec-11-enoyl, n-C18:1) → CO2 + phosphatidylethanolamine (dioctadec-11-enoyl, n-C18:1)  (cytosol)
   Genes: Photobacterium_phosphoreum_A38_bc82__testmultiplegenomes.RAST.CDS.892 or Photobacterium_phosphoreum_A38_bc82__testmultiplegenomes.RAST.CDS.2172 or Photobacterium_phosphoreum_A38_bc82__testmultiplegenomes.RAST.CDS.603

63. Lysophospholipase L1 (2-acylglycerophosphotidate, n-C18:1) (LPLIPAL1A181)
   1-octadec-11-enoyl-sn-glycerol 3-phosphate + H2O → Glycerol 3-phosphate + H+ + octadecenoate (n-C18:1)  (cytosol)
   Genes: Photobacterium_phosphoreum_A38_bc82__testmultiplegenomes.RAST.CDS.3769 or Photobacterium_phosphoreum_A38_bc82__testmultiplegenomes.RAST.CDS.2527

64. anteisopentadecanoyl-glycerol-3-phosphate O-acyltransferase (G3PATAI15)
   fa4coa,Anteiso-C15:0 CoA Anteisopentadecanoyl-CoA + Glycerol 3-phosphate + H+ → 1-anteisopentadecanoyl-sn-glycerol 3-phosphate (12-methyl-tetradecanoyl, anteiso-C15) + CoA  (cytosol)
   Genes: Photobacterium_phosphoreum_A38_bc82__testmultiplegenomes.RAST.CDS.2557 or Photobacterium_phosphoreum_A38_bc82__testmultiplegenomes.RAST.CDS.2556

65. anteisoheptadecanoyl-glycerol-3-phosphate O-acyltransferase (G3PATAI17)
   fa12coa,Anteiso-C17:0 CoA Anteisoheptadecanoyl-CoA + Glycerol 3-phosphate → 1-anteisoheptadecanoyl-sn-glycerol 3-phosphate (14-methyl-hexadecanoyl, anteiso-C17) + CoA  (cytosol)
   Genes: Photobacterium_phosphoreum_A38_bc82__testmultiplegenomes.RAST.CDS.2556 or Photobacterium_phosphoreum_A38_bc82__testmultiplegenomes.RAST.CDS.2557

66. isotetradecanoyl-glycerol-3-phosphate O-acyltransferase (G3PATI14)
   Glycerol 3-phosphate + H+ + fa1coa,Iso-C14:0 CoA Isotetradecanoyl-CoA → 1-isotetradecanoyl-sn-glycerol 3-phosphate (12-methyl-tridecanoyl, iso-C14) + CoA  (cytosol)
   Genes: Photobacterium_phosphoreum_A38_bc82__testmultiplegenomes.RAST.CDS.2557 or Photobacterium_phosphoreum_A38_bc82__testmultiplegenomes.RAST.CDS.2556

67. isopentadecanoyl-glycerol-3-phosphate O-acyltransferase (G3PATI15)
   Glycerol 3-phosphate + H+ + fa3coa,Iso-C15:0 CoA Isopentadecanoyl-CoA → 1-isopentadecanoyl-sn-glycerol 3-phosphate (13-methyl-tetradecanoyl, iso-C15) + CoA  (cytosol)
   Genes: Photobacterium_phosphoreum_A38_bc82__testmultiplegenomes.RAST.CDS.2557 or Photobacterium_phosphoreum_A38_bc82__testmultiplegenomes.RAST.CDS.2556

68. isohexadecanoyl-glycerol-3-phosphate O-acyltransferase (G3PATI16)
   Glycerol 3-phosphate + H+ + fa6coa,Iso-C16:0 CoA Isohexadecanoyl-CoA → 1-isohexadecanoyl-sn-glycerol 3-phosphate (14-methyl-pentadecanoyl, iso-C16) + CoA  (cytosol)
   Genes: Photobacterium_phosphoreum_A38_bc82__testmultiplegenomes.RAST.CDS.2557 or Photobacterium_phosphoreum_A38_bc82__testmultiplegenomes.RAST.CDS.2556

69. isoheptadecanoyl-glycerol-3-phosphate O-acyltransferase (G3PATI17)
   Glycerol 3-phosphate + fa11coa, Iso-C17:0 CoA Isoheptadecanoyl-CoA → 1-isoheptadecanoyl-sn-glycerol 3-phosphate (15-methyl-hexadecanoyl, iso-C17) + CoA  (cytosol)
   Genes: Photobacterium_phosphoreum_A38_bc82__testmultiplegenomes.RAST.CDS.2557 or Photobacterium_phosphoreum_A38_bc82__testmultiplegenomes.RAST.CDS.2556

70. Glycerol-3-Phosphate Dehydrogenase (NAD) (G3PD1), EC 1.1.1.8, 1.1.1.94
   Glycerol 3-phosphate + NAD+ ⇌ Dihydroxyacetone phosphate + H+ + NADH  (cytosol)
   Genes: Photobacterium_phosphoreum_A38_bc82__testmultiplegenomes.RAST.CDS.2628

71. Alkaline Phosphatase (ALKP), EC 3.1.3, 3.1.3.1, 3.1.3.2
   Dihydroxyacetone phosphate + H2O → glycerone + phosphate  (cytosol)
   Genes: Photobacterium_phosphoreum_A38_bc82__testmultiplegenomes.RAST.CDS.1046

72. glycerol-3-phosphate dehydrogenase (NADP) (G3PD2), EC 1.1.1.94
   Glycerol 3-phosphate + NADP+ → Dihydroxyacetone phosphate + H+ + NADPH  (cytosol)
   Genes: Photobacterium_phosphoreum_A38_bc82__testmultiplegenomes.RAST.CDS.2628

73. glycerol-3-phosphate dehydrogenase (ubiquinone-8) (G3PD5)
   Glycerol 3-phosphate + Ubiquinone-8 → Dihydroxyacetone phosphate + Ubiquinol-8  (cytosol)
   Genes: Photobacterium_phosphoreum_A38_bc82__testmultiplegenomes.RAST.CDS.2552 or (Photobacterium_phosphoreum_A38_bc82__testmultiplegenomes.RAST.CDS.300 or Photobacterium_phosphoreum_A38_bc82__testmultiplegenomes.RAST.CDS.299) or (Photobacterium_phosphoreum_A38_bc82__testmultiplegenomes.RAST.CDS.301 and (Photobacterium_phosphoreum_A38_bc82__testmultiplegenomes.RAST.CDS.302 or Photobacterium_phosphoreum_A38_bc82__testmultiplegenomes.RAST.CDS.303))

74. glycerol-3-phosphate dehydrogenase (menaquinone-8) (G3PD6)
   Glycerol 3-phosphate + Menaquinone 8 → Dihydroxyacetone phosphate + Menaquinol 8  (cytosol)
   Genes: Photobacterium_phosphoreum_A38_bc82__testmultiplegenomes.RAST.CDS.2552 or (Photobacterium_phosphoreum_A38_bc82__testmultiplegenomes.RAST.CDS.301 and (Photobacterium_phosphoreum_A38_bc82__testmultiplegenomes.RAST.CDS.302 or Photobacterium_phosphoreum_A38_bc82__testmultiplegenomes.RAST.CDS.303))

75. glycerol-3-phosphate dehydrogenase (demethylmenaquinone-8) (G3PD7), EC 1.1.99.5
   2-Demethylmenaquinone 8 + Glycerol 3-phosphate → 2-Demethylmenaquinol 8 + Dihydroxyacetone phosphate  (cytosol)
   Genes: Photobacterium_phosphoreum_A38_bc82__testmultiplegenomes.RAST.CDS.2552 or ((Photobacterium_phosphoreum_A38_bc82__testmultiplegenomes.RAST.CDS.303 or Photobacterium_phosphoreum_A38_bc82__testmultiplegenomes.RAST.CDS.302) and Photobacterium_phosphoreum_A38_bc82__testmultiplegenomes.RAST.CDS.301)

76. glycerol 3 phosphate dehydrogenase FAD irreversible (G3PD8i)
   FAD + Glycerol 3-phosphate → Dihydroxyacetone phosphate + FADH2  (cytosol)
   Genes: (Photobacterium_phosphoreum_A38_bc82__testmultiplegenomes.RAST.CDS.303 or Photobacterium_phosphoreum_A38_bc82__testmultiplegenomes.RAST.CDS.302) or Photobacterium_phosphoreum_A38_bc82__testmultiplegenomes.RAST.CDS.301 or Photobacterium_phosphoreum_A38_bc82__testmultiplegenomes.RAST.CDS.2552

77. anteisopentadecanoyl-CDPdiacylglycerolsn-glycerol-3-phosphate 3-phosphatidyltransferase (PGSAAI15)
   CDP-1,2-dianteisopentadecanoylglycerol (12-methyl-tetradecanoyl, anteiso-C15) + Glycerol 3-phosphate → CMP + H+ + Phosphatidylglycerophosphate (12-methyl-tetradecanoyl, anteiso-C15)  (cytosol)
   Genes: Photobacterium_phosphoreum_A38_bc82__testmultiplegenomes.RAST.CDS.380

78. anteisopentadecanoyl-Phosphatidylglycerophosphate phosphohydrolase (PGPPAI15)
   H2O + Phosphatidylglycerophosphate (12-methyl-tetradecanoyl, anteiso-C15) → Phosphatidylglycerol (12-methyl-tetradecanoyl, anteiso-C15) + phosphate  (cytosol)
   Genes: Photobacterium_phosphoreum_A38_bc82__testmultiplegenomes.RAST.CDS.1676 or Photobacterium_phosphoreum_A38_bc82__testmultiplegenomes.RAST.CDS.794